Oxidative phosphorylation in Brevibacillus gelatini

Class: Energy metabolism. Proteins placed by automatic annotation (unreviewed entries).

Member: cytochrome-c oxidase (EC 7.1.1.9). Genes: ctaD (EDM57_15765, A0A3M8AVC6)
  4 Fe(II)-[cytochrome c] + O2 + 8 H(+)(in) = 4 Fe(III)-[cytochrome c] + 2 H2O + 4 H(+)(out) [RHEA:11436]
